AGORA2 Roseburia faecis M72: Butanoate metabolism
Organism: Roseburia faecis M72
6 reactions and 2 genes.

- crotonoyl-CoA(4-) + proton + Nicotinamide adenine dinucleotide - reduced => Butanoyl-CoA + Nicotinamide adenine dinucleotide in the cytosol. acyl-CoA dehydrogenase (butanoyl-CoA), encoded by M72_RS02625.
- Acetate + Butanoyl-CoA => Acetyl-CoA + Butyrate in the cytosol. Butyryl-CoA:acetate CoA-transferase (EC 2.8.3.8), no gene assigned.
- crotonoyl-CoA(4-) + Oxidized ferredoxin + 2 proton + 2 Nicotinamide adenine dinucleotide - reduced <=> Butanoyl-CoA + Reduced ferredoxin + 2 Nicotinamide adenine dinucleotide in the cytosol. Conversion of crotonoyl-CoA to butyryl-CoA by Bcd-Etf complex, no gene assigned.
- Reduced ferredoxin [cytosol] + Nicotinamide adenine dinucleotide [cytosol] <=> Oxidized ferredoxin [cytosol] + proton [extracellular space] + Nicotinamide adenine dinucleotide - reduced [cytosol]. Ferredoxin:NAD oxidoreductase, generating a proton motive force (EC 1.18.1.3), no gene assigned.
- Acetoacetyl-CoA + proton + Nicotinamide adenine dinucleotide phosphate - reduced => (S)-3-hydroxybutanoyl-CoA(4-) + Nicotinamide adenine dinucleotide phosphate in the cytosol. acetoacetyl-CoA reductase reversible, encoded by M72_RS02630.
- (S)-3-hydroxybutanoyl-CoA(4-) <=> (R)-3-hydroxybutanoyl-CoA(4-) in the cytosol. (S)-3-Hydroxybutanoyl-coa[c] 3-epimerase (EC 5.1.2.3), no gene assigned.